One subsystem of AGORA2 Helicobacter winghamensis ATCC BAA 430, a genome-scale metabolic model of Helicobacter winghamensis ATCC BAA 430, version 2.01: 22 reactions and 15 genes.
Reactions are grouped by the subsystem they have in other AGORA2 strains.

reaction | equation | compartment | EC | gene rule | PMID
glucosamine-1-phosphate N-acetyltransferase | Acetyl-CoA + D-Glucosamine 1-phosphate => N-Acetyl-D-glucosamine 1-phosphate + CoA + H+ | cytoplasm | 2.3.1.157 | 556267.4.1005_5_4.peg | -
glutamine synthetase (uaaAgld) | ATP + Ammonium + Undecaprenyl-diphospho-N-acetylmuramoyl-(N-acetylglucosamine)-L-alanyl-D-glutamyl-L-lysyl-D-alanyl-D-alanine => ADP + H+ + phosphate + Undecaprenyl-diphospho-N-acetylmuramoyl-(N-acetylglucosamine)-L-alanyl-D-glutaminyl-L-lysyl-D-alanyl-D-alanine | cytoplasm | 6.3.1.2 | 556267.4.peg.1599 | -
Hexadecanoyl(palmitoyl)-glycerol-3-phosphate O-acyltransferase | Glycerol 3-phosphate + fa6coa,Iso-C16:0 CoA Isohexadecanoyl-CoA <=> 1-hexadecanoyl-sn-glycerol 3-phosphate + CoA | cytoplasm | - | 556267.4.peg.124 and 556267.4.peg.514 | -
phosphoglucosamine mutase | D-Glucosamine 1-phosphate <=> D-Glucosamine 6-phosphate | cytoplasm | 5.4.2.10 | 556267.4.487_3.peg | -
Stearoyl-glycerol-3-phosphate O-acyltransferase | Glycerol 3-phosphate + Stearoyl-CoA (n-C18:0CoA) => 1-octadecanoyl-sn-glycerol 3-phosphate + CoA | cytoplasm | - | 556267.4.peg.124 and 556267.4.peg.514 | -
Tetradecanoyl-CoA(myristoyl)-glycerol-3-phosphate O-acyltransferase | Glycerol 3-phosphate + Tetradecanoyl-CoA (n-C14:0CoA) <=> 1-tetradecanoyl-sn-glycerol 3-phosphate + CoA | cytoplasm | - | 556267.4.peg.124 and 556267.4.peg.514 | -
DTDP-4-Dehydrorhamnose 3, 5-Epimerase | dTDP-4-dehydro-6-deoxy-alpha-D-glucose(2-) => dTDP-4-dehydro-6-deoxy-L-mannose(2-) | cytoplasm | 5.1.3.13 | - | -
UDP-N-acetylenolpyruvoylglucosamine reductase | H+ + NADPH + UDP-N-acetyl-3-O-(1-carboxyvinyl)-D-glucosamine => NADP+ + UDP-N-acetylmuramate | cytoplasm | 1.1.1.158 | 556267.4.peg.558 | -
UDP-N-acetylmuramoyl-L-alanine synthetase | L-alanine + ATP + UDP-N-acetylmuramate => ADP + H+ + phosphate + UDP-N-acetylmuramoyl-L-alanine | cytoplasm | 6.3.2.8 | 556267.4.peg.773 | -
UDP-N-acetylmuramoyl-L-alanyl-D-glutamate synthetase | ATP + D-Glutamate + UDP-N-acetylmuramoyl-L-alanine => ADP + H+ + phosphate + UDP-N-acetylmuramoyl-L-alanyl-D-glutamate | cytoplasm | 6.3.2.9 | 556267.4.peg.1342 | -
UDP-N-acetylmuramoyl-L-alanyl-D-glutamyl-meso-2,6-diaminopimelate synthetase | meso-2,6-Diaminoheptanedioate + ATP + UDP-N-acetylmuramoyl-L-alanyl-D-glutamate => ADP + H+ + phosphate + UDP-N-acetylmuramoyl-L-alanyl-D-gamma-glutamyl-meso-2,6-diaminopimelate | cytoplasm | 6.3.2.13 | 556267.4.peg.241 | -
UDP-N-acetylmuramoyl-L-alanyl-D-glutamyl-meso-2,6-diaminopimeloyl-D-alanyl-D-alanine synthetase | D-Alanyl-D-alanine + ATP + UDP-N-acetylmuramoyl-L-alanyl-D-gamma-glutamyl-meso-2,6-diaminopimelate => ADP + H+ + phosphate + UDP-N-acetylmuramoyl-L-alanyl-D-glutamyl-meso-2,6-diaminopimeloyl-D-alanyl-D-alanine | cytoplasm | 6.3.2.15 | 556267.4.peg.444 | -
phospho-N-acetylmuramoyl-pentapeptide-transferase (meso-2,6-diaminopimelate) | Undecaprenyl phosphate + UDP-N-acetylmuramoyl-L-alanyl-D-glutamyl-meso-2,6-diaminopimeloyl-D-alanyl-D-alanine => Undecaprenyl-diphospho-N-acetylmuramoyl-L-alanyl-D-glutamyl-meso-2,6-diaminopimeloyl-D-alanyl-D-alanine + UMP | cytoplasm | 2.7.8.13 | 556267.4.peg.1341 | -
UDP-N-acetylglucosamine-N-acetylmuramyl-(pentapeptide)pyrophosphoryl-undecaprenol N-acetylglucosamine transferase | UDP-N-acetyl-alpha-D-glucosamine(2-) + Undecaprenyl-diphospho-N-acetylmuramoyl-L-alanyl-D-glutamyl-meso-2,6-diaminopimeloyl-D-alanyl-D-alanine => H+ + Undecaprenyl-diphospho-N-acetylmuramoyl-(N-acetylglucosamine)-L-ala-D-glu-meso-2,6-diaminopimeloyl-D-ala-D-ala + UDP | cytoplasm | 2.4.1.227 | 556267.4.peg.1269 | -
glutamine synthetase (uaagmda) | ATP + Ammonium + Undecaprenyl-diphospho-N-acetylmuramoyl-(N-acetylglucosamine)-L-ala-D-glu-meso-2,6-diaminopimeloyl-D-ala-D-ala => ADP + H+ + phosphate + Undecaprenyl-diphospho-N-acetylmuramoyl-(N-acetylglucosamine)-L-alanyl-D-glutaminyl-meso-2,6-diaminopimeloyl-D-alanyl-D-alanine | cytoplasm | 6.3.1.2 | 556267.4.peg.1599 | -
Peptidoglycan subunit synthesis | Peptidoglycan polymer (n-1 subunits) + H+ + Undecaprenyl-diphospho-N-acetylmuramoyl-(N-acetylglucosamine)-L-ala-D-glu-meso-2,6-diaminopimeloyl-D-ala-D-ala => Peptidoglycan polymer (n subunits) + CO2 + Undecaprenyl diphosphate | cytoplasm | - | 556267.4.peg.1024 | -
undecaprenyl-diphosphatase | H2O + Undecaprenyl diphosphate => H+ + phosphate + Undecaprenyl phosphate | cytoplasm | 3.6.1.27 | 556267.4.peg.148 | -
phospho-N-acetylmuramoyl-pentapeptide-transferase (gamma-glutamate) | UDP-N-acetylmuramoyl-L-alanyl-gamma-D-glutamyl-L-lysyl-D-alanyl-D-alanine + Undecaprenyl phosphate => Undecaprenyl-diphospho-N-acetylmuramoyl-L-alanyl-gamma-D-glutamyl-L-lysyl-D-alanyl-D-alanine + UMP | cytoplasm | 2.7.8.13 | 556267.4.peg.1341 | -
UDP-N-acetylglucosamine-N-acetylmuramyl-(pentapeptide)pyrophosphoryl-undecaprenol N-acetylglucosamine transferase | Undecaprenyl-diphospho-N-acetylmuramoyl-L-alanyl-gamma-D-glutamyl-L-lysyl-D-alanyl-D-alanine + UDP-N-acetyl-alpha-D-glucosamine(2-) => H+ + Undecaprenyl-diphospho-N-acetylmuramoyl-(N-acetylglucosamine)-L-alanyl-gamma-D-glutamyl-L-lysyl-D-alanyl-D-alanine + UDP | cytoplasm | 2.4.1.227 | 556267.4.peg.1269 | -
glutamine synthetase (uaaGgla) | ATP + Ammonium + Undecaprenyl-diphospho-N-acetylmuramoyl-(N-acetylglucosamine)-L-alanyl-gamma-D-glutamyl-L-lysyl-D-alanyl-D-alanine => ADP + H+ + phosphate + Undecaprenyl-diphospho-N-acetylmuramoyl-(N-acetylglucosamine)-L-alanyl-D-isoglutaminyl-L-lysyl-D-alanyl-D-alanine | cytoplasm | 6.3.1.2 | 556267.4.peg.1599 | -
Undecaprenyl diphosphate synthase | Farnesyl diphosphate + 8 Isopentenyl diphosphate => 8 Diphosphate + Undecaprenyl diphosphate | cytoplasm | 2.5.1.31 | - | -
URFGTT | 2-Octaprenyl-6-methoxy-1,4-benzoquinone + S-Adenosyl-L-methionine => 2-Octaprenyl-3-methyl-6-methoxy-1,4-benzoquinone + S-Adenosyl-L-homocysteine + H+ | cytoplasm | 2.1.1.- | 556267.4.693_13.peg | -

Subsystem: Cell wall biosynthesis